# Mismatch repair - Pseudomonas mandelii
KEGG pathway pman03430
Organism: Pseudomonas mandelii (Prokaryotes > Bacteria > other Gammaproteobacteria > Pseudomonas)
The steps and any description are KEGG's general ones. This genome's genes are matched to them by orthology.
Class: Genetic Information Processing > Replication and repair

## Genes
- mutS (OU5_2264): DNA mismatch repair protein [K03555]
- OU5_2935: DNA mismatch repair protein [K03572]
- uvrD (OU5_3514): DNA-dependent helicase II [K03657; EC 5.6.2.4]
- OU5_4846: exonuclease I [K01141; EC 3.1.11.1]
- OU5_4667: putative exodeoxyribonuclease VII large subunit [K03601; EC 3.1.11.6]
- xseB (OU5_4174): exodeoxyribonuclease VII small subunit [K03602; EC 3.1.11.6]
- OU5_2366: exonuclease RecJ [K07462; EC 3.1.-.-]
- OU5_4128: single-strand binding protein [K03111]
- OU5_P0453: single-strand binding protein [K03111]
- OU5_2283: DNA polymerase III subunit alpha [K02337; EC 2.7.7.7]
- dnaN (OU5_3446): DNA polymerase III, beta chain [K02338; EC 2.7.7.7]
- dnaX (OU5_5430): DNA polymerase III subunits gamma and tau [K02343; EC 2.7.7.7]
- OU5_4221: DNA polymerase III subunit delta [K02340; EC 2.7.7.7]
- holB (OU5_1795): DNA polymerase III subunit delta [K02341; EC 2.7.7.7]
- OU5_0673: DNA polymerase III subunit epsilon [K02342; EC 2.7.7.7]
- OU5_4259: exonuclease [K02342; EC 2.7.7.7]
- OU5_3990: exonuclease [K02342; EC 2.7.7.7]
- OU5_2408: DNA polymerase III subunit chi [K02339; EC 2.7.7.7]
- ligB (OU5_3907): NAD-dependent DNA ligase LigB [K01972; EC 6.5.1.2]
- ligA (OU5_5425): NAD-dependent DNA ligase LigA [K01972; EC 6.5.1.2]
- OU5_5570: prophage PSPPH02, putative adenine modification methytransferase [K06223; EC 2.1.1.72]
- OU5_2042: prophage PSPPH06, putative adenine modification methytransferase [K06223; EC 2.1.1.72]
